1,4-dihydroxy-2-naphthoate biosynthesis in Nocardiopsis flavescens

Class: Quinol/quinone metabolism. Proteins placed by automatic annotation (unreviewed entries).

Sub-pathway: 1,4-dihydroxy-2-naphthoate from chorismate
Step 2 of 7: 2-succinyl-5-enolpyruvyl-6-hydroxy-3-cyclohexene-1-carboxylic-acid synthase (EC 2.2.1.9). Genes: menD (SAMN05421803_12348, A0A1M6TFD3)
  isochorismate + 2-oxoglutarate + H(+) = 5-enolpyruvoyl-6-hydroxy-2-succinyl-cyclohex-3-ene-1-carboxylate + CO2 [RHEA:25593]
Step 4 of 7: o-succinylbenzoate synthase (EC 4.2.1.113). Genes: menC (SAMN05421803_12349, A0A1M6TET0)
  (1R,6R)-6-hydroxy-2-succinyl-cyclohexa-2,4-diene-1-carboxylate = 2-succinylbenzoate + H2O [RHEA:10196]
Step 6 of 7: 1,4-dihydroxy-2-naphthoyl-CoA synthase (EC 4.1.3.36). Genes: menB (SAMN05421803_12350, A0A1M6TFJ5)
  2-succinylbenzoyl-CoA + H(+) = 1,4-dihydroxy-2-naphthoyl-CoA + H2O [RHEA:26562]
